MapMan bin: Protein biosynthesis > ribosome biogenesis > small ribosomal subunit (SSU) > SSU processome > pre-40S ribosomal subunit nuclear assembly > assembly factor (Sof1)
Species: Solanum tuberosum
Database: MapMan bin assignment (PLAZA 5.0)
Identifier: 17.1.3.2.1.7
Parent bin: Protein biosynthesis > ribosome biogenesis > small ribosomal subunit (SSU) > SSU processome > pre-40S ribosomal subunit nuclear assembly

Genes assigned to this bin (1):
- LOC102585720 (DDB1- and CUL4-associated factor 13)
